5-phospho-alpha-D-ribose 1-diphosphate biosynthesis in Geobacter argillaceus

Class: Metabolic intermediate biosynthesis. Proteins placed by automatic annotation (unreviewed entries).

Sub-pathway: 5-phospho-alpha-D-ribose 1-diphosphate from D-ribose 5-phosphate (route I)
Step 1 of 1: ribose-phosphate diphosphokinase (EC 2.7.6.1). Genes: prs (JN12_03883, A0A562V694)
  D-ribose 5-phosphate + ATP = 5-phospho-alpha-D-ribose 1-diphosphate + AMP + H(+) [RHEA:15609]
